One subsystem of AGORA2 Ruminococcus torques L2 14, a genome-scale metabolic model of Ruminococcus torques L2 14, version 2.01: 8 reactions and 5 genes.

- Acetyl-CoA + Butanoyl-CoA <=> 3-Oxohexanoyl-CoA + CoA in the cytosol. acetyl-CoA C-acyltransferase (butanoyl-CoA) (r) (EC 2.3.1.16), encoded by 657313.3.peg.2215 or 657313.3.peg.2215 or 657313.3.peg.589 or 657313.3.peg.589.
- Acetyl-CoA + Hexanoyl-CoA (n-C6:0CoA) <=> 3-Oxooctanoyl-CoA + CoA in the cytosol. acetyl-CoA C-acyltransferase (hexanoyl-CoA) (r) (EC 2.3.1.16), encoded by 657313.3.peg.2215 or 657313.3.peg.589.
- Acetyl-CoA + Octanoyl-CoA (n-C8:0CoA) <=> 3-Oxodecanoyl-CoA + CoA in the cytosol. acetyl-CoA C-acyltransferase (octanoyl-CoA) (r) (EC 2.3.1.16), encoded by 657313.3.peg.2215 or 657313.3.peg.589.
- Acetyl-CoA + Decanoyl-CoA (n-C10:0CoA) <=> 3-Oxododecanoyl-CoA + CoA in the cytosol. acetyl-CoA C-acyltransferase (decanoyl-CoA) (r) (EC 2.3.1.16), encoded by 657313.3.peg.2215 or 657313.3.peg.589.
- Acetyl-CoA + Dodecanoyl-CoA (n-C12:0CoA) <=> 3-Oxotetradecanoyl-CoA + CoA in the cytosol. acetyl-CoA C-acyltransferase (dodecanoyl-CoA) (r) (EC 2.3.1.16), encoded by 657313.3.peg.2215 or 657313.3.peg.589.
- Acetyl-CoA + Tetradecanoyl-CoA (n-C14:0CoA) <=> 3-oxopalmitoyl-CoA(4-) + CoA in the cytosol. acetyl-CoA C-acyltransferase (tetradecanoyl-CoA) (r) (EC 2.3.1.16), encoded by 657313.3.peg.2215 or 657313.3.peg.589.
- acyl carrier protein + Acetyl-CoA <=> Acetyl-ACP + CoA in the cytosol. Acetyl Coenzyme A Acp Transacylase (EC 2.3.1.38), encoded by 657313.3.peg.705 and 657313.3.peg.711.
- acyl carrier protein + Malonyl-CoA <=> CoA + Malonyl-[acyl-carrier protein] in the cytosol. Malonyl Coenzyme A-Acp Transacylase (EC 2.3.1.85), encoded by 657313.3.peg.707.

Subsystem: Fatty acid oxidation